N(7)-methylguanine-tRNA biosynthesis in Penicillium arizonense

Class: tRNA modification. Proteins placed by automatic annotation (unreviewed entries).

Member: tRNA (guanine(46)-N(7))-methyltransferase (EC 2.1.1.33). Genes: TRM8 (PENARI_c031G09690, A0A1F5L4K5)
  guanosine(46) in tRNA + S-adenosyl-L-methionine = N(7)-methylguanosine(46) in tRNA + S-adenosyl-L-homocysteine [RHEA:42708]
Other members. Genes: PENARI_c012G02797 (A0A1F5LEZ7)
